Organism: Xenopus tropicalis

Ligands in cell-cell communication lists:
1. serpine1: listed by ConnectomeDB2025; inferred from the human pair; PMID 12194987

Receptor: lrp1b